CTP biosynthesis via de novo pathway in Mogibacterium kristiansenii

Class: Pyrimidine metabolism. Proteins placed by automatic annotation (unreviewed entries).

Sub-pathway: UDP from UMP (UMPK route)
Step 1 of 1: UMP kinase (EC 2.7.4.22). Genes: pyrH (FYJ65_01075, A0A6N7XGB4)
  UMP + ATP = UDP + ADP [RHEA:24400]

Sub-pathway: CTP from UDP
Step 2 of 2: CTP synthase (glutamine hydrolyzing) (EC 6.3.4.2). Genes: pyrG (FYJ65_02565, A0A6N7XKW8)
  UTP + L-glutamine + ATP + H2O = CTP + L-glutamate + ADP + phosphate + 2 H(+) [RHEA:26426]
  L-glutamine + H2O = L-glutamate + NH4(+) [RHEA:15889]
  UTP + NH4(+) + ATP = CTP + ADP + phosphate + 2 H(+) [RHEA:16597]
